Organism: Anabas testudineus. Proteins placed by automatic annotation (unreviewed entries).

Sub-pathway: pyridoxal 5'-phosphate from pyridoxal
Step 1 of 1: pyridoxal kinase (EC 2.7.1.35). Genes: ENSATEG00000002568.3 (A0A3Q1H806), ENSATEG00000029694.2 (A0A7N6A1H6)
  pyridoxal + ATP = pyridoxal 5'-phosphate + ADP + H(+) [RHEA:10224]
  pyridoxamine + ATP = pyridoxamine 5'-phosphate + ADP + H(+) [RHEA:25104]
  pyridoxine + ATP = pyridoxine 5'-phosphate + ADP + H(+) [RHEA:25108]
Step 1 of 1: pyridoxal kinase (EC 2.7.1.35). Genes: ENSATEG00000002568.3 (A0A7N6B278), ENSATEG00000029694.2 (A0A7N6B472)
  pyridoxal + ATP = pyridoxal 5'-phosphate + ADP + H(+) [RHEA:10224]
  pyridoxine + ATP = pyridoxine 5'-phosphate + ADP + H(+) [RHEA:25108]
  pyridoxamine + ATP = pyridoxamine 5'-phosphate + ADP + H(+) [RHEA:25104]

Not placed at a step:
Other members. Genes: PNPO (A0A3Q1JA10)

Pathway: pyridoxal 5'-phosphate salvage (cofactor metabolism) in Anabas testudineus.
